Assembly of pre-replication complex

Organism: Triticum spelta subsp. spelta
Source: Plant Reactome R-TSP-9640882

Inferred computationally, by protein orthology, from the curated rice pathway; names of forms and residue numbers follow that pathway's proteins.

Parent pathway: G1/S transition

Steps (the source gives no order; links and order are inferred where one step's product is used by another):

1. Binding of ORC at replication origin
Reaction: ATP + ORC1-6 + origin of replication → Origin of replication:ORC1-6
Location: nucleoplasm
Where:
  ORC1-6 = complex of Homologues of ORC1, Homologues of ORC2, Homologues of ORC3, Homologues of ORC4, Homologues of ORC5, Homologues of ORC6
  Homologues of ORC1 = any of TraesTSP7B01G057600, TraesTSP7D01G172800, TraesTSP7A01G161500
  Homologues of ORC2 = any of TraesTSP4B01G321800, TraesTSP4A01G003800, TraesTSP4D01G318500
  Homologues of ORC3 = any of TraesTSP7D01G241200, TraesTSP7A01G235200, TraesTSP7B01G129200
  Homologues of ORC4 = any of TraesTSP3A01G291100, TraesTSP3B01G326900, TraesTSP3D01G290600
  Homologues of ORC5 = any of TraesTSP5B01G438600, TraesTSP5D01G441200, TraesTSP5A01G417700
  Homologues of ORC6 = any of TraesTSP2D01G186600, TraesTSP5A01G233700, TraesTSP2B01G201700, TraesTSP5D01G249500, TraesTSP2A01G171200
  Origin of replication:ORC1-6 = complex of ORC1-6, origin of replication
Leads to: step 2

2. Recruitment of Cdc6 and CDT1
Reaction: Homologues of CDT1 + Homologues of CDC6 + Origin of replication:ORC1-6 → ORC:origin:CDT1:Cdc6
Location: nucleoplasm
Where:
  Homologues of CDT1 = any of TraesTSP2B01G033000, TraesTSP2D01G026900, TraesTSP2D01G027400, TraesTSP2A01G023500
  Homologues of CDC6 = any of TraesTSP3D01G391900, TraesTSP3A01G393100, TraesTSP3B01G434300
  ORC:origin:CDT1:Cdc6 = complex of Homologues of CDT1, Homologues of CDC6, Origin of replication:ORC1-6
Leads to: step 3

3. Loading of MCM2-7
Reaction: MCM2-7 + ATP + ORC:origin:CDT1:Cdc6 → ADP + Pre-RC + Homologues of CDT1
Location: nucleoplasm
Where:
  MCM2-7 = complex of Homologues of MCM2, Homologues of MCM3, Homologues of MCM4, Homologues of MCM5, Homologues of MCM6, Homologues of MCM7
  Homologues of MCM2 = any of TraesTSP1D01G290400, TraesTSP1B01G291800, TraesTSP1A01G289000
  Homologues of MCM3 = any of TraesTSP1B01G329700, TraesTSP1D01G327800, TraesTSP1A01G325100
  Homologues of MCM4 = any of TraesTSP3B01G251300, TraesTSP3A01G223900, TraesTSP3D01G225200
  Homologues of MCM5 = any of TraesTSP6A01G348000, TraesTSP6B01G425800, TraesTSP6D01G367500
  Homologues of MCM6 = any of TraesTSP1D01G141000, TraesTSP1B01G157600, TraesTSP1A01G147200
  Homologues of MCM7 = any of TraesTSP5B01G103500, TraesTSP5A01G094600, TraesTSP5D01G110700
  Pre-RC = complex of 2 MCM2-7, ORC1-6, Homologues of CDC6
Leads to: step 2
Leads on, in another pathway, to: Displacement of CDC6 from pre-replication complex (in Activation of pre-replication complex); MCM2-7 mediated fork unwinding (in DNA replication Initiation)

Genes (45): TraesTSP1A01G147200, TraesTSP1A01G289000, TraesTSP1A01G325100, TraesTSP1B01G157600, TraesTSP1B01G291800, TraesTSP1B01G329700, TraesTSP1D01G141000, TraesTSP1D01G290400, TraesTSP1D01G327800, TraesTSP2A01G023500, TraesTSP2A01G171200, TraesTSP2B01G033000, TraesTSP2B01G201700, TraesTSP2D01G026900, TraesTSP2D01G027400, TraesTSP2D01G186600, TraesTSP3A01G223900, TraesTSP3A01G291100, TraesTSP3A01G393100, TraesTSP3B01G251300, TraesTSP3B01G326900, TraesTSP3B01G434300, TraesTSP3D01G225200, TraesTSP3D01G290600, TraesTSP3D01G391900, TraesTSP4A01G003800, TraesTSP4B01G321800, TraesTSP4D01G318500, TraesTSP5A01G094600, TraesTSP5A01G233700, TraesTSP5A01G417700, TraesTSP5B01G103500, TraesTSP5B01G438600, TraesTSP5D01G110700, TraesTSP5D01G249500, TraesTSP5D01G441200, TraesTSP6A01G348000, TraesTSP6B01G425800, TraesTSP6D01G367500, TraesTSP7A01G161500, TraesTSP7A01G235200, TraesTSP7B01G057600, TraesTSP7B01G129200, TraesTSP7D01G172800, TraesTSP7D01G241200